Acetoin degradation in Enteractinococcus helveticum

Class: Ketone degradation. Proteins placed by automatic annotation (unreviewed entries).

Other members. Genes: A6F49_14935 (A0A1B7LVY7)
